Chromatin organisation > DNA methylation > RNA-independent DNA methylation > DNA methyltransferase (MET)
Elaeis guineensis, MapMan bin assignment (PLAZA 5.0)

Identifier: 12.5.2.2
Parent bin: Chromatin organisation > DNA methylation > RNA-independent DNA methylation

Genes assigned to this bin (3):
- p5.00_sc00127_p0056
- p5.00_sc00263_p0020
- p5.00_sc00072_p0048
